Path2Models BMID000000142025: Valine, leucine and isoleucine degradation
Organism: Collimonas fungivorans (strain Ter331)
29 reactions and 41 genes.
The model assigns no subsystems; reactions are grouped by the KEGG pathway of their KEGG reaction, so a group may be only a fragment of its pathway. Arrows are two-way because the pipeline did not curate directions.

1. succinyl-CoA:acetoacetate CoA-transferase (MNXR3946_i), EC 2.8.3.5
   acetoacetate + succinyl-CoA(5-) ⇌ acetoacetyl-CoA(4-) + succinate(2-)  (intracellular)
   Genes: CFU_1610 or CFU_1611
   KEGG R00410

2. Acetyl-CoA:acetyl-CoA C-acetyltransferase (MNXR341_i), EC 2.3.1.16, 2.3.1.9
   CoA + acetoacetyl-CoA(4-) ⇌ 2 acetyl-CoA(4-)  (intracellular)
   Genes: CFU_0489 or CFU_1212 or CFU_3460 or CFU_4265
   KEGG R00238

3. (S)-3-hydroxy-3-methylglutaryl-CoA acetoacetate-lyase (acetyl-CoA-forming) (MNXR2984_i), EC 4.1.3.4
   acetoacetate + acetyl-CoA(4-) ⇌ (3S)-3-hydroxy-3-methylglutaryl-CoA(5-)  (intracellular)
   Genes: CFU_4249 or MetaCyc_GJNH_4289_MONOMER
   KEGG R01360

4. (S)-3-Hydroxy-3-methylglutaryl-CoA hydro-lyase (trans-3-methylglutaconyl-CoA-forming) (MNXR31881_i), EC 4.2.1.18
   H2O + 3-methylglutaconyl-CoA ⇌ (3S)-3-hydroxy-3-methylglutaryl-CoA(5-)  (intracellular)
   Genes: CFU_4257 or MetaCyc_GJNH_4297_MONOMER
   KEGG R02085

5. acetyl-CoA:propanoyl-CoA 2-C-acetyltransferase (MNXR342_i), EC 2.3.1.16, 2.3.1.9
   CoA + 2-methylacetoacetyl-CoA(4-) ⇌ acetyl-CoA(4-) + propionyl-CoA(4-)  (intracellular)
   Genes: CFU_0535
   KEGG R00927

6. (S)-Methylmalonate semialdehyde:NAD+ oxidoreductase (CoA-propanoylating) (MNXR3609_i), EC 1.2.1.27
   CoA + NAD(+) + (S)-methylmalonate semialdehyde ⇌ NADH(2-) + CO(2) + propionyl-CoA(4-)  (intracellular)
   Genes: CFU_0089 or CFU_2772 or CFU_4413
   KEGG R00935

7. R07603 (MNXR60447_i), EC 1.2.4.4
   2 H(+) + (S)-3-methyl-2-oxovalerate + Thiamine diphosphate ⇌ CO(2) + 2-Methyl-1-hydroxybutyl-TPP  (intracellular)
   Genes: CFU_1754 or CFU_3556
   KEGG R07603

8. R07604 (MNXR60448_i), EC 1.2.4.4
   H(+) + [Dihydrolipoyllysine-residue (2-methylpropanoyl)transferase] S-(2-methylbutanoyl)dihydrolipoyllysine + Thiamine diphosphate ⇌ 2-Methyl-1-hydroxybutyl-TPP + Enzyme N6-(lipoyl)lysine  (intracellular)
   Genes: CFU_1754 or CFU_3556
   KEGG R07604

9. enzyme N6-(dihydrolipoyl)lysine:NAD+ oxidoreductase (MNXR60456_i), EC 1.8.1.4
   H(+) + NADH(2-) + Enzyme N6-(lipoyl)lysine ⇌ dihydrolipoylprotein + NAD(+)  (intracellular)
   Genes: CFU_1754 or CFU_3556 or CFU_1752 or CFU_1753 or CFU_3558 or CFU_3559
   KEGG R07618

10. (S)-2-methylbutanoyl-CoA:enzyme N6-(dihydrolipoyl)lysine S-(2-methylbutanoyl)transferase (MNXR59455_i), EC 2.3.1.168
   dihydrolipoylprotein + 2-methylbutanoyl-CoA ⇌ CoA + [Dihydrolipoyllysine-residue (2-methylpropanoyl)transferase] S-(2-methylbutanoyl)dihydrolipoyllysine  (intracellular)
   Genes: CFU_1754 or CFU_3556
   KEGG R03174

11. (3R)-beta-leucine:NAD+ oxidoreductase(deaminating) (MNXR15507_i), EC 1.4.1.9
   H2O + (3R)-beta-leucine zwitterion + NAD(+) ⇌ H(+) + NADH(2-) + NH4(+) + 3-oxo-4-methylpentanoate  (intracellular)
   Genes: CFU_0193
   KEGG R03960

12. L-leucine:NAD+ oxidoreductase (deaminating) (MNXR5732_i), EC 1.4.1.9
   H(+) + NADH(2-) + NH4(+) + 4-methyl-2-oxopentanoate ⇌ L-leucine zwitterion + H2O + NAD(+)  (intracellular)
   Genes: CFU_0193 or CFU_3789 or MetaCyc_GJNH_192_MONOMER
   KEGG R01088

13. L-Leucine:2-oxoglutarate aminotransferase (MNXR31792_i), EC 2.6.1.42, 2.6.1.6, 2.6.1.67
   4-methyl-2-oxopentanoate + L-glutamate ⇌ L-leucine zwitterion + 2-oxoglutarate  (intracellular)
   Genes: CFU_3789 or CFU_0193 or MetaCyc_GJNH_3825_MONOMER
   KEGG R01090

14. L-Valine:2-oxoglutarate aminotransferase (MNXR32586_i), EC 2.6.1.42, 2.6.1.6
   3-methyl-2-oxobutanoate + L-glutamate ⇌ L-valine zwitterion + 2-oxoglutarate  (intracellular)
   Genes: CFU_3789 or CFU_0193 or CFU_2458 or MetaCyc_GJNH_3825_MONOMER
   KEGG R01214

15. L-Isoleucine:2-oxoglutarate aminotransferase (MNXR31743_i), EC 2.6.1.42, 2.6.1.67
   2-oxoglutarate + L-isoleucine zwitterion ⇌ (S)-3-methyl-2-oxovalerate + L-glutamate  (intracellular)
   Genes: CFU_3789 or CFU_0193 or MetaCyc_GJNH_3825_MONOMER
   KEGG R02199

16. L-Isoleucine:oxygen oxidoreductase (deaminating) (MNXR5949_i), EC 1.4.3.2
   H2O + L-isoleucine zwitterion + dioxygen ⇌ NH4(+) + hydrogen peroxide + (S)-3-methyl-2-oxovalerate  (intracellular)
   Genes: CFU_3789
   KEGG R02197

17. L-Valine:NAD+ oxidoreductase(deaminating) (MNXR14818_i), EC 1.4.1.23, 1.4.1.9
   H(+) + NADH(2-) + NH4(+) + 3-methyl-2-oxobutanoate ⇌ L-valine zwitterion + H2O + NAD(+)  (intracellular)
   Genes: CFU_0193 or CFU_2458 or CFU_3789
   KEGG R01434

18. 3-Hydroxy-2-methylpropanoate:NAD+ oxidoreductase (MNXR2960_i), EC 1.1.1.31, 1.1.1.35
   3-hydroxy-2-isobutyrate + NAD(+) ⇌ H(+) + NADH(2-) + (S)-methylmalonate semialdehyde  (intracellular)
   Genes: CFU_1211 or CFU_3492 or MetaCyc_GJNH_269_MONOMER
   KEGG R05066

19. (S)-Methylmalonate semialdehyde:NAD+ oxidoreductase (MNXR15472_i), EC 1.2.1.3
   H2O + NAD(+) + (S)-methylmalonate semialdehyde ⇌ 2 H(+) + NADH(2-) + methylmalonate(2-)  (intracellular)
   Genes: CFU_1655 or CFU_2195 or CFU_2272 or CFU_3809
   KEGG R03869

20. (2S,3S)-3-hydroxy-2-methylbutanoyl-CoA:NAD+ oxidoreductase (MNXR2909_i), EC 1.1.1.178, 1.1.1.35
   H(+) + NADH(2-) + 2-methylacetoacetyl-CoA(4-) ⇌ (2S,3S)-3-hydroxy-2-methylbutanoyl-CoA(4-) + NAD(+)  (intracellular)
   Genes: CFU_1211
   KEGG R04203

21. (2S,3S)-3-Hydroxy-2-methylbutanoyl-CoA hydro-liase (MNXR1873_i), EC 4.2.1.17
   H2O + 2-methylbut-2-enoyl-CoA ⇌ (2S,3S)-3-hydroxy-2-methylbutanoyl-CoA(4-)  (intracellular)
   Genes: CFU_0708 or CFU_1211 or CFU_2001
   KEGG R04204

22. L-Alanine:3-oxopropanoate aminotransferase (MNXR6030_i), EC 2.6.1.18
   L-alanine zwitterion + (S)-methylmalonate semialdehyde ⇌ (S)-3-aminoisobutyric acid zwitterion + pyruvate  (intracellular)
   Genes: CFU_0091 or CFU_3439
   KEGG R04187

23. L-3-amino-isobutanoate:2-oxoglutarate aminotransferase (MNXR30457_i), EC 2.6.1.22
   2-oxoglutarate + (S)-3-aminoisobutyric acid zwitterion ⇌ L-glutamate + (S)-methylmalonate semialdehyde  (intracellular)
   Genes: MetaCyc_GJNH_4426_MONOMER
   KEGG R04188

24. 3-Methylcrotonoyl-CoA:carbon-dioxide ligase (ADP-forming) (MNXR35990_i), EC 6.4.1.4
   H(+) + ADP + phosphate + 3-methylglutaconyl-CoA ⇌ ATP + 3-methylbut-2-enoyl-CoA + bicarbonate  (intracellular)
   Genes: CFU_4251 or CFU_4261
   KEGG R04138

25. 3-Hydroxyisopentyl-CoA hydro-lyase (MNXR5605_i), EC 4.2.1.17
   H2O + 3-methylbut-2-enoyl-CoA ⇌ 3-hydroxyisovaleryl-CoA  (intracellular)
   Genes: CFU_0708 or CFU_1211 or CFU_2001
   KEGG R04137

26. 3-methylbutanoyl-CoA:(acceptor) 2,3-oxidoreductase (MNXR54968_i), EC 1.3.8.4, 1.3.8.7, 1.3.99.10, 1.3.99.3
   H(+) + isovaleryl-CoA + FAD ⇌ H(+) + FADH2 + 3-methylbut-2-enoyl-CoA  (intracellular)
   Genes: CFU_4269 or CFU_1206
   KEGG R04095

27. (S)-3-Hydroxyisobutyryl-CoA hydro-lyase (MNXR32870_i), EC 4.2.1.17
   H2O + methacrylyl-CoA ⇌ (S)-3-hydroxyisobutyryl-CoA  (intracellular)
   Genes: CFU_0708 or CFU_1211 or CFU_2001
   KEGG R04224

28. 2-methylpropanoyl-CoA:(acceptor) 2,3-oxidoreductase (MNXR59384_i), EC 1.3.8.1, 1.3.8.7, 1.3.99.-, 1.3.99.12
   AH2 + methacrylyl-CoA ⇌ isobutyryl-CoA + an oxidized electron acceptor  (intracellular)
   Genes: CFU_1206
   KEGG R02661

29. (S)-2-methylbutanoyl-CoA:acceptor 2,3-oxidoreductase (MNXR57763_i), EC 1.3.8.1, 1.3.8.7, 1.3.99.12, 1.3.99.2, 1.3.99.3
   AH2 + 2-methylbut-2-enoyl-CoA ⇌ 2-methylbutanoyl-CoA + an oxidized electron acceptor  (intracellular)
   Genes: CFU_1206
   KEGG R03172